UMP biosynthesis via de novo pathway in Epicoccum nigrum

Class: Pyrimidine metabolism. Proteins placed by automatic annotation (unreviewed entries).

Sub-pathway: (S)-dihydroorotate from bicarbonate
Step 2 of 3: aspartate carbamoyltransferase (EC 2.1.3.2); carbamoyl-phosphate synthase (glutamine-hydrolyzing) (EC 6.3.5.5); carbamoyl-phosphate synthase (ammonia) (EC 6.3.4.16). Genes: B5807_09395 (A0A1Y2LNB0)
  carbamoyl phosphate + L-aspartate = N-carbamoyl-L-aspartate + phosphate + H(+) [RHEA:20013]
  hydrogencarbonate + L-glutamine + 2 ATP + H2O = carbamoyl phosphate + L-glutamate + 2 ADP + phosphate + 2 H(+) [RHEA:18633]
  hydrogencarbonate + NH4(+) + 2 ATP = carbamoyl phosphate + 2 ADP + phosphate + 2 H(+) [RHEA:18029]

Sub-pathway: orotate from (S)-dihydroorotate (quinone route)
Step 1 of 1: dihydroorotate dehydrogenase (quinone) (EC 1.3.5.2). Genes: B5807_07353 (A0A1Y2LUM6)
  (S)-dihydroorotate + a quinone = orotate + a quinol [RHEA:30187]

Sub-pathway: UMP from orotate
Step 1 of 2: orotate phosphoribosyltransferase (EC 2.4.2.10). Genes: B5807_07283 (A0A1Y2LWV1)
  orotidine 5'-phosphate + diphosphate = orotate + 5-phospho-alpha-D-ribose 1-diphosphate [RHEA:10380]

Not placed at a step:
Member: dihydroorotate oxidase (fumarate) (EC 1.3.98.1). Genes: B5807_09722 (A0A1Y2LQ59)
  (S)-dihydroorotate + fumarate = orotate + succinate [RHEA:30059]
Other members. Genes: B5807_06993 (A0A1Y2LY29), B5807_05387 (A0A1Y2LZW3)
